L-serine biosynthesis in Bifidobacterium subtile

Class: Amino-acid biosynthesis. Proteins placed by automatic annotation (unreviewed entries).

Sub-pathway: L-serine from 3-phospho-D-glycerate
Step 1 of 3: phosphoglycerate dehydrogenase (EC 1.1.1.95); 2-oxoglutarate reductase (EC 1.1.1.399). Genes: BISU_2188 (A0A087DTY7)
  (2R)-3-phosphoglycerate + NAD(+) = 3-phosphooxypyruvate + NADH + H(+) [RHEA:12641]
  (R)-2-hydroxyglutarate + NAD(+) = 2-oxoglutarate + NADH + H(+) [RHEA:49612]
Step 2 of 3: phosphoserine transaminase (EC 2.6.1.52). Genes: serC (BISU_1631, A0A087E3T1)
  O-phospho-L-serine + 2-oxoglutarate = 3-phosphooxypyruvate + L-glutamate [RHEA:14329]
  4-(phosphooxy)-L-threonine + 2-oxoglutarate = (R)-3-hydroxy-2-oxo-4-phosphooxybutanoate + L-glutamate [RHEA:16573]
Step 3 of 3: phosphoserine phosphatase (EC 3.1.3.3). Genes: BISU_1509 (A0A087EB30)
  O-phospho-L-serine + H2O = L-serine + phosphate [RHEA:21208]
  O-phospho-D-serine + H2O = D-serine + phosphate [RHEA:24873]
